Threonine and Lysine Metabolism in Bacillus psychrosaccharolyticus ATCC 23296
Subsystem of EMBL GEMs Bacillus psychrosaccharolyticus ATCC 23296, a genome-scale metabolic model of Bacillus psychrosaccharolyticus ATCC 23296. It holds 14 reactions and 17 genes.
The model file names no subsystems; reactions are grouped by the subsystem or pathway that their identifiers have in BiGG, VMH, KEGG or MetaCyc, so a group may be only a fragment of its pathway.

1. Aspartate kinase, EC 2.7.2.4
   L-Aspartate + ATP ⇌ 4-Phospho-L-aspartate + ADP  (cytosol)
   Genes: WP_040374433.1 or WP_040374577.1 or WP_040374852.1

2. Aspartate-semialdehyde dehydrogenase, EC 1.2.1.11
   L-Aspartate 4-semialdehyde + Nicotinamide adenine dinucleotide phosphate + Phosphate ⇌ 4-Phospho-L-aspartate + H+ + Nicotinamide adenine dinucleotide phosphate - reduced  (cytosol)
   Genes: WP_040374851.1

3. L-allo-threonine dehydrogenase, EC 1.1.1.381
   L-Allo-threonine + Nicotinamide adenine dinucleotide phosphate ⇌ L-2-Amino-3-oxobutanoate + H+ + Nicotinamide adenine dinucleotide phosphate - reduced  (cytosol)
   Genes: WP_040374055.1 or WP_040375340.1

4. Homoserine dehydrogenase (NADPH), EC 1.1.1.3
   L-Homoserine + Nicotinamide adenine dinucleotide phosphate ⇌ L-Aspartate 4-semialdehyde + H+ + Nicotinamide adenine dinucleotide phosphate - reduced  (cytosol)
   Genes: WP_040374904.1

5. Dihydrodipicolinate synthase
   L-Aspartate 4-semialdehyde + Pyruvate → 2,3-Dihydrodipicolinate + H+ + 2 H2O  (cytosol)
   Genes: WP_040374853.1

6. Dihydrodipicolinate reductase (NADPH), EC 1.3.1.26
   2,3-Dihydrodipicolinate + H+ + Nicotinamide adenine dinucleotide phosphate - reduced → Nicotinamide adenine dinucleotide phosphate + 2,3,4,5-Tetrahydrodipicolinate  (cytosol)
   Genes: WP_040376268.1

7. Tetrahydrodipicolinate succinylase, EC 2.3.1.117
   H2O + Succinyl-CoA + 2,3,4,5-Tetrahydrodipicolinate → Coenzyme A + N-Succinyl-2-L-amino-6-oxoheptanedioate  (cytosol)
   Genes: WP_040375808.1

8. Succinyldiaminopimelate transaminase, EC 2.6.1.17
   2-Oxoglutarate + N-Succinyl-LL-2,6-diaminoheptanedioate ⇌ L-Glutamate + N-Succinyl-2-L-amino-6-oxoheptanedioate  (cytosol)

9. Homoserine kinase, EC 2.7.1.39
   ATP + L-Homoserine → ADP + H+ + O-Phospho-L-homoserine  (cytosol)
   Genes: WP_051387496.1

10. Threonine synthase, EC 4.2.3.1
   H2O + O-Phospho-L-homoserine → Phosphate + L-Threonine  (cytosol)
   Genes: WP_040374903.1

11. Succinyl-diaminopimelate desuccinylase, EC 3.5.1.18
   H2O + N-Succinyl-LL-2,6-diaminoheptanedioate → LL-2,6-Diaminoheptanedioate + Succinate  (cytosol)
   Genes: WP_040372427.1 or WP_040375638.1

12. Diaminopimelate epimerase, EC 5.1.1.7
   LL-2,6-Diaminoheptanedioate ⇌ Meso-2,6-Diaminoheptanedioate  (cytosol)
   Genes: WP_040374061.1

13. Diaminopimelate decarboxylase, EC 4.1.1.20
   Meso-2,6-Diaminoheptanedioate + H+ → CO2 + L-Lysine  (cytosol)
   Genes: WP_040374491.1

14. Lysine decarboxylase, EC 4.1.1.18
   H+ + L-Lysine → 1,5-Diaminopentane + CO2  (cytosol)
   Genes: WP_040375006.1

Genes: WP_040374851.1, WP_040374433.1, WP_040374577.1, WP_040374852.1, WP_040374055.1, WP_040375340.1, WP_040374491.1, WP_040374061.1, WP_040376268.1, WP_040374853.1, WP_040374904.1, WP_051387496.1, WP_040375006.1, WP_040372427.1, WP_040375638.1, WP_040375808.1, WP_040374903.1